# PEQU_25843 targets (part 2 of 3)

Organism: Phalaenopsis equestris
Source: PlantRegMap

Genes with the motif in their promoter, continued:
PEQU_11130 PEQU_11133 PEQU_11136 PEQU_11140 PEQU_11153 PEQU_11164 PEQU_11166 PEQU_11167 PEQU_11168 PEQU_11174 PEQU_11180 PEQU_11191 PEQU_11197 PEQU_11198 PEQU_11207 PEQU_11209 PEQU_11221 PEQU_11242 PEQU_11244 PEQU_11250 PEQU_11254 PEQU_11278 PEQU_11281 PEQU_11291 PEQU_11293
PEQU_11300 PEQU_11301 PEQU_11302 PEQU_11303 PEQU_11312 PEQU_11313 PEQU_11327 PEQU_11330 PEQU_11340 PEQU_11341 PEQU_11342 PEQU_11344 PEQU_11355 PEQU_11359 PEQU_11371 PEQU_11372 PEQU_11373 PEQU_11388 PEQU_11415 PEQU_11429 PEQU_11440 PEQU_11443 PEQU_11444 PEQU_11445 PEQU_11449
PEQU_11457 PEQU_11469 PEQU_11477 PEQU_11486 PEQU_11488 PEQU_11493 PEQU_11510 PEQU_11527 PEQU_11529 PEQU_11530 PEQU_11532 PEQU_11546 PEQU_11550 PEQU_11551 PEQU_11553 PEQU_11564 PEQU_11575 PEQU_11578 PEQU_11584 PEQU_11599 PEQU_11600 PEQU_11601 PEQU_11603 PEQU_11611 PEQU_11612
PEQU_11624 PEQU_11632 PEQU_11635 PEQU_11641 PEQU_11648 PEQU_11651 PEQU_11652 PEQU_11677 PEQU_11690 PEQU_11691 PEQU_11692 PEQU_11697 PEQU_11702 PEQU_11703 PEQU_11711 PEQU_11713 PEQU_11716 PEQU_11717 PEQU_11723 PEQU_11728 PEQU_11732 PEQU_11733 PEQU_11736 PEQU_11738 PEQU_11741
PEQU_11744 PEQU_11751 PEQU_11752 PEQU_11753 PEQU_11756 PEQU_11758 PEQU_11759 PEQU_11762 PEQU_11764 PEQU_11766 PEQU_11767 PEQU_11768 PEQU_11769 PEQU_11785 PEQU_11786 PEQU_11792 PEQU_11793 PEQU_11794 PEQU_11819 PEQU_11835 PEQU_11847 PEQU_11861 PEQU_11863 PEQU_11866 PEQU_11868
PEQU_11869 PEQU_11889 PEQU_11892 PEQU_11893 PEQU_11896 PEQU_11898 PEQU_11903 PEQU_11911 PEQU_11912 PEQU_11914 PEQU_11915 PEQU_11927 PEQU_11929 PEQU_11943 PEQU_11953 PEQU_11960 PEQU_11961 PEQU_11968 PEQU_11982 PEQU_11983 PEQU_11984 PEQU_11990 PEQU_11999 PEQU_12007 PEQU_12010
PEQU_12022 PEQU_12032 PEQU_12034 PEQU_12037 PEQU_12040 PEQU_12041 PEQU_12042 PEQU_12050 PEQU_12055 PEQU_12057 PEQU_12065 PEQU_12067 PEQU_12072 PEQU_12080 PEQU_12090 PEQU_12092 PEQU_12094 PEQU_12096 PEQU_12102 PEQU_12103 PEQU_12110 PEQU_12118 PEQU_12132 PEQU_12139 PEQU_12145
PEQU_12153 PEQU_12154 PEQU_12155 PEQU_12156 PEQU_12158 PEQU_12160 PEQU_12161 PEQU_12163 PEQU_12164 PEQU_12174 PEQU_12210 PEQU_12218 PEQU_12223 PEQU_12225 PEQU_12226 PEQU_12228 PEQU_12238 PEQU_12249 PEQU_12251 PEQU_12260 PEQU_12266 PEQU_12268 PEQU_12275 PEQU_12300 PEQU_12301
PEQU_12308 PEQU_12313 PEQU_12316 PEQU_12317 PEQU_12332 PEQU_12338 PEQU_12341 PEQU_12369 PEQU_12381 PEQU_12387 PEQU_12390 PEQU_12391 PEQU_12402 PEQU_12419 PEQU_12428 PEQU_12432 PEQU_12442 PEQU_12446 PEQU_12459 PEQU_12462 PEQU_12465 PEQU_12467 PEQU_12470 PEQU_12472 PEQU_12473
PEQU_12478 PEQU_12482 PEQU_12485 PEQU_12486 PEQU_12488 PEQU_12493 PEQU_12496 PEQU_12510 PEQU_12512 PEQU_12517 PEQU_12518 PEQU_12527 PEQU_12528 PEQU_12532 PEQU_12536 PEQU_12538 PEQU_12550 PEQU_12563 PEQU_12573 PEQU_12577 PEQU_12581 PEQU_12582 PEQU_12588 PEQU_12601 PEQU_12602
PEQU_12616 PEQU_12622 PEQU_12623 PEQU_12624 PEQU_12632 PEQU_12639 PEQU_12641 PEQU_12649 PEQU_12650 PEQU_12656 PEQU_12659 PEQU_12663 PEQU_12664 PEQU_12666 PEQU_12667 PEQU_12670 PEQU_12671 PEQU_12674 PEQU_12680 PEQU_12690 PEQU_12704 PEQU_12705 PEQU_12717 PEQU_12736 PEQU_12753
PEQU_12758 PEQU_12768 PEQU_12770 PEQU_12774 PEQU_12786 PEQU_12792 PEQU_12813 PEQU_12822 PEQU_12841 PEQU_12885 PEQU_12916 PEQU_12929 PEQU_12950 PEQU_12951 PEQU_12953 PEQU_12954 PEQU_12962 PEQU_12968 PEQU_12973 PEQU_12982 PEQU_12983 PEQU_12984 PEQU_12991 PEQU_12997 PEQU_13008
PEQU_13009 PEQU_13012 PEQU_13015 PEQU_13017 PEQU_13019 PEQU_13021 PEQU_13023 PEQU_13027 PEQU_13029 PEQU_13034 PEQU_13043 PEQU_13044 PEQU_13051 PEQU_13073 PEQU_13083 PEQU_13087 PEQU_13088 PEQU_13090 PEQU_13091 PEQU_13113 PEQU_13114 PEQU_13115 PEQU_13119 PEQU_13124 PEQU_13126
PEQU_13133 PEQU_13155 PEQU_13175 PEQU_13189 PEQU_13198 PEQU_13213 PEQU_13240 PEQU_13249 PEQU_13251 PEQU_13272 PEQU_13275 PEQU_13288 PEQU_13293 PEQU_13296 PEQU_13297 PEQU_13301 PEQU_13309 PEQU_13310 PEQU_13314 PEQU_13315 PEQU_13318 PEQU_13323 PEQU_13325 PEQU_13327 PEQU_13329
PEQU_13334 PEQU_13340 PEQU_13345 PEQU_13357 PEQU_13367 PEQU_13377 PEQU_13382 PEQU_13390 PEQU_13404 PEQU_13405 PEQU_13421 PEQU_13422 PEQU_13424 PEQU_13432 PEQU_13448 PEQU_13454 PEQU_13457 PEQU_13459 PEQU_13465 PEQU_13480 PEQU_13481 PEQU_13485 PEQU_13489 PEQU_13490 PEQU_13491
PEQU_13500 PEQU_13502 PEQU_13506 PEQU_13508 PEQU_13512 PEQU_13520 PEQU_13528 PEQU_13530 PEQU_13540 PEQU_13545 PEQU_13549 PEQU_13563 PEQU_13566 PEQU_13588 PEQU_13592 PEQU_13623 PEQU_13625 PEQU_13626 PEQU_13643 PEQU_13644 PEQU_13645 PEQU_13649 PEQU_13659 PEQU_13667 PEQU_13668
PEQU_13670 PEQU_13674 PEQU_13675 PEQU_13676 PEQU_13681 PEQU_13683 PEQU_13688 PEQU_13689 PEQU_13690 PEQU_13692 PEQU_13702 PEQU_13704 PEQU_13705 PEQU_13706 PEQU_13709 PEQU_13710 PEQU_13725 PEQU_13727 PEQU_13734 PEQU_13735 PEQU_13752 PEQU_13761 PEQU_13763 PEQU_13770 PEQU_13776
PEQU_13777 PEQU_13795 PEQU_13796 PEQU_13800 PEQU_13801 PEQU_13806 PEQU_13807 PEQU_13808 PEQU_13818 PEQU_13821 PEQU_13823 PEQU_13824 PEQU_13836 PEQU_13838 PEQU_13849 PEQU_13850 PEQU_13857 PEQU_13860 PEQU_13866 PEQU_13868 PEQU_13869 PEQU_13873 PEQU_13881 PEQU_13883 PEQU_13888
PEQU_13892 PEQU_13902 PEQU_13906 PEQU_13914 PEQU_13915 PEQU_13919 PEQU_13935 PEQU_13939 PEQU_13944 PEQU_13947 PEQU_13950 PEQU_13958 PEQU_13961 PEQU_13968 PEQU_13980 PEQU_13985 PEQU_13989 PEQU_13995 PEQU_14004 PEQU_14007 PEQU_14010 PEQU_14042 PEQU_14051 PEQU_14054 PEQU_14056
PEQU_14060 PEQU_14061 PEQU_14063 PEQU_14072 PEQU_14077 PEQU_14082 PEQU_14086 PEQU_14098 PEQU_14100 PEQU_14101 PEQU_14103 PEQU_14107 PEQU_14109 PEQU_14111 PEQU_14133 PEQU_14134 PEQU_14155 PEQU_14156 PEQU_14159 PEQU_14161 PEQU_14162 PEQU_14164 PEQU_14167 PEQU_14177 PEQU_14188
PEQU_14200 PEQU_14202 PEQU_14203 PEQU_14210 PEQU_14218 PEQU_14219 PEQU_14229 PEQU_14238 PEQU_14245 PEQU_14254 PEQU_14256 PEQU_14283 PEQU_14303 PEQU_14313 PEQU_14314 PEQU_14316 PEQU_14322 PEQU_14326 PEQU_14327 PEQU_14328 PEQU_14332 PEQU_14333 PEQU_14336 PEQU_14337 PEQU_14344
PEQU_14345 PEQU_14347 PEQU_14348 PEQU_14360 PEQU_14370 PEQU_14372 PEQU_14375 PEQU_14376 PEQU_14384 PEQU_14386 PEQU_14387 PEQU_14388 PEQU_14392 PEQU_14404 PEQU_14409 PEQU_14410 PEQU_14412 PEQU_14415 PEQU_14417 PEQU_14425 PEQU_14427 PEQU_14433 PEQU_14443 PEQU_14448 PEQU_14455
PEQU_14456 PEQU_14461 PEQU_14462 PEQU_14471 PEQU_14479 PEQU_14480 PEQU_14484 PEQU_14488 PEQU_14491 PEQU_14497 PEQU_14500 PEQU_14502 PEQU_14507 PEQU_14510 PEQU_14514 PEQU_14520 PEQU_14521 PEQU_14525 PEQU_14526 PEQU_14534 PEQU_14536 PEQU_14537 PEQU_14548 PEQU_14550 PEQU_14552
PEQU_14554 PEQU_14557 PEQU_14566 PEQU_14569 PEQU_14570 PEQU_14571 PEQU_14578 PEQU_14595 PEQU_14600 PEQU_14601 PEQU_14608 PEQU_14615 PEQU_14616 PEQU_14617 PEQU_14618 PEQU_14636 PEQU_14637 PEQU_14639 PEQU_14647 PEQU_14656 PEQU_14669 PEQU_14677 PEQU_14681 PEQU_14699 PEQU_14703
PEQU_14706 PEQU_14711 PEQU_14722 PEQU_14723 PEQU_14729 PEQU_14734 PEQU_14736 PEQU_14737 PEQU_14738 PEQU_14746 PEQU_14747 PEQU_14753 PEQU_14754 PEQU_14758 PEQU_14777 PEQU_14793 PEQU_14794 PEQU_14795 PEQU_14796 PEQU_14801 PEQU_14803 PEQU_14807 PEQU_14809 PEQU_14812 PEQU_14814
PEQU_14817 PEQU_14823 PEQU_14832 PEQU_14838 PEQU_14843 PEQU_14852 PEQU_14853 PEQU_14856 PEQU_14858 PEQU_14864 PEQU_14865 PEQU_14866 PEQU_14875 PEQU_14876 PEQU_14879 PEQU_14883 PEQU_14884 PEQU_14885 PEQU_14887 PEQU_14889 PEQU_14896 PEQU_14915 PEQU_14916 PEQU_14918 PEQU_14923
PEQU_14935 PEQU_14936 PEQU_14937 PEQU_14938 PEQU_14941 PEQU_14944 PEQU_14950 PEQU_14958 PEQU_14964 PEQU_14974 PEQU_14978 PEQU_14986 PEQU_14989 PEQU_14998 PEQU_15000 PEQU_15006 PEQU_15015 PEQU_15022 PEQU_15026 PEQU_15027 PEQU_15047 PEQU_15060 PEQU_15062 PEQU_15083 PEQU_15089
PEQU_15101 PEQU_15110 PEQU_15112 PEQU_15114 PEQU_15118 PEQU_15123 PEQU_15143 PEQU_15155 PEQU_15156 PEQU_15157 PEQU_15158 PEQU_15162 PEQU_15167 PEQU_15168 PEQU_15169 PEQU_15172 PEQU_15183 PEQU_15193 PEQU_15206 PEQU_15211 PEQU_15215 PEQU_15229 PEQU_15235 PEQU_15247 PEQU_15248
PEQU_15249 PEQU_15283 PEQU_15287 PEQU_15289 PEQU_15294 PEQU_15295 PEQU_15297 PEQU_15304 PEQU_15311 PEQU_15321 PEQU_15323 PEQU_15332 PEQU_15335 PEQU_15336 PEQU_15339 PEQU_15340 PEQU_15342 PEQU_15357 PEQU_15362 PEQU_15371 PEQU_15373 PEQU_15374 PEQU_15377 PEQU_15378 PEQU_15379
PEQU_15396 PEQU_15397 PEQU_15398 PEQU_15406 PEQU_15409 PEQU_15416 PEQU_15417 PEQU_15420 PEQU_15422 PEQU_15426 PEQU_15431 PEQU_15438 PEQU_15439 PEQU_15440 PEQU_15446 PEQU_15448 PEQU_15451 PEQU_15452 PEQU_15460 PEQU_15474 PEQU_15476 PEQU_15479 PEQU_15481 PEQU_15484 PEQU_15491
PEQU_15492 PEQU_15496 PEQU_15506 PEQU_15510 PEQU_15514 PEQU_15518 PEQU_15528 PEQU_15534 PEQU_15535 PEQU_15551 PEQU_15561 PEQU_15566 PEQU_15567 PEQU_15572 PEQU_15585 PEQU_15598 PEQU_15599 PEQU_15616 PEQU_15624 PEQU_15627 PEQU_15634 PEQU_15635 PEQU_15646 PEQU_15666 PEQU_15667
PEQU_15672 PEQU_15675 PEQU_15677 PEQU_15687 PEQU_15705 PEQU_15706 PEQU_15707 PEQU_15714 PEQU_15722 PEQU_15727 PEQU_15732 PEQU_15737 PEQU_15738 PEQU_15746 PEQU_15747 PEQU_15748 PEQU_15749 PEQU_15752 PEQU_15757 PEQU_15758 PEQU_15759 PEQU_15760 PEQU_15773 PEQU_15774 PEQU_15792
PEQU_15803 PEQU_15804 PEQU_15808 PEQU_15824 PEQU_15829 PEQU_15836 PEQU_15838 PEQU_15839 PEQU_15844 PEQU_15858 PEQU_15872 PEQU_15875 PEQU_15876 PEQU_15894 PEQU_15906 PEQU_15907 PEQU_15912 PEQU_15916 PEQU_15918 PEQU_15919 PEQU_15922 PEQU_15930 PEQU_15936 PEQU_15938 PEQU_15943
PEQU_15947 PEQU_15948 PEQU_15949 PEQU_15954 PEQU_15955 PEQU_15959 PEQU_15977 PEQU_15984 PEQU_15988 PEQU_16001 PEQU_16004 PEQU_16007 PEQU_16012 PEQU_16016 PEQU_16026 PEQU_16028 PEQU_16029 PEQU_16034 PEQU_16035 PEQU_16036 PEQU_16037 PEQU_16054 PEQU_16071 PEQU_16075 PEQU_16076
PEQU_16089 PEQU_16092 PEQU_16094 PEQU_16111 PEQU_16115 PEQU_16118 PEQU_16120 PEQU_16127 PEQU_16129 PEQU_16142 PEQU_16154 PEQU_16167 PEQU_16169 PEQU_16173 PEQU_16177 PEQU_16180 PEQU_16190 PEQU_16191 PEQU_16192 PEQU_16203 PEQU_16204 PEQU_16214 PEQU_16218 PEQU_16222 PEQU_16224
PEQU_16228 PEQU_16229 PEQU_16233 PEQU_16234 PEQU_16239 PEQU_16241 PEQU_16247 PEQU_16252 PEQU_16255 PEQU_16256 PEQU_16258 PEQU_16260 PEQU_16261 PEQU_16263 PEQU_16266 PEQU_16286 PEQU_16288 PEQU_16293 PEQU_16297 PEQU_16303 PEQU_16309 PEQU_16311 PEQU_16314 PEQU_16317 PEQU_16319
PEQU_16327 PEQU_16333 PEQU_16335 PEQU_16336 PEQU_16337 PEQU_16350 PEQU_16368 PEQU_16380 PEQU_16397 PEQU_16399 PEQU_16400 PEQU_16402 PEQU_16403 PEQU_16404 PEQU_16405 PEQU_16407 PEQU_16434 PEQU_16435 PEQU_16436 PEQU_16443 PEQU_16462 PEQU_16469 PEQU_16478 PEQU_16481 PEQU_16492
PEQU_16506 PEQU_16515 PEQU_16521 PEQU_16525 PEQU_16534 PEQU_16537 PEQU_16539 PEQU_16540 PEQU_16543 PEQU_16547 PEQU_16549 PEQU_16568 PEQU_16569 PEQU_16578 PEQU_16583 PEQU_16585 PEQU_16619 PEQU_16620 PEQU_16624 PEQU_16626 PEQU_16628 PEQU_16632 PEQU_16634 PEQU_16649 PEQU_16659
PEQU_16669 PEQU_16672 PEQU_16690 PEQU_16691 PEQU_16694 PEQU_16701 PEQU_16702 PEQU_16717 PEQU_16722 PEQU_16723 PEQU_16759 PEQU_16793 PEQU_16807 PEQU_16811 PEQU_16817 PEQU_16820 PEQU_16830 PEQU_16834 PEQU_16838 PEQU_16850 PEQU_16852 PEQU_16853 PEQU_16854 PEQU_16855 PEQU_16860
PEQU_16863 PEQU_16874 PEQU_16937 PEQU_16941 PEQU_16942 PEQU_16945 PEQU_16951 PEQU_16953 PEQU_16970 PEQU_16974 PEQU_16975 PEQU_16980 PEQU_16982 PEQU_16990 PEQU_16992 PEQU_16994 PEQU_16995 PEQU_17003 PEQU_17007 PEQU_17012 PEQU_17013 PEQU_17015 PEQU_17026 PEQU_17028 PEQU_17029
PEQU_17034 PEQU_17039 PEQU_17044 PEQU_17046 PEQU_17091 PEQU_17115 PEQU_17123 PEQU_17131 PEQU_17133 PEQU_17134 PEQU_17146 PEQU_17151 PEQU_17153 PEQU_17167 PEQU_17170 PEQU_17190 PEQU_17200 PEQU_17210 PEQU_17224 PEQU_17227 PEQU_17251 PEQU_17255 PEQU_17256 PEQU_17268 PEQU_17280
PEQU_17281 PEQU_17285 PEQU_17287 PEQU_17294 PEQU_17311 PEQU_17314 PEQU_17321 PEQU_17327 PEQU_17328 PEQU_17329 PEQU_17330 PEQU_17341 PEQU_17343 PEQU_17345 PEQU_17350 PEQU_17351 PEQU_17357 PEQU_17360 PEQU_17364 PEQU_17365 PEQU_17385 PEQU_17402 PEQU_17410 PEQU_17412 PEQU_17427
PEQU_17436 PEQU_17447 PEQU_17448 PEQU_17460 PEQU_17476 PEQU_17478 PEQU_17479 PEQU_17480 PEQU_17481 PEQU_17483 PEQU_17485 PEQU_17489 PEQU_17510 PEQU_17514 PEQU_17516 PEQU_17517 PEQU_17526 PEQU_17531 PEQU_17537 PEQU_17546 PEQU_17550 PEQU_17561 PEQU_17563 PEQU_17571 PEQU_17575
PEQU_17580 PEQU_17581 PEQU_17587 PEQU_17588 PEQU_17593 PEQU_17597 PEQU_17619 PEQU_17625 PEQU_17634 PEQU_17638 PEQU_17642 PEQU_17643 PEQU_17650 PEQU_17658 PEQU_17690 PEQU_17697 PEQU_17718 PEQU_17724 PEQU_17729 PEQU_17730 PEQU_17732 PEQU_17745 PEQU_17748 PEQU_17754 PEQU_17755
PEQU_17759 PEQU_17766 PEQU_17776 PEQU_17778 PEQU_17780 PEQU_17783 PEQU_17797 PEQU_17798 PEQU_17799 PEQU_17803 PEQU_17810 PEQU_17816 PEQU_17828 PEQU_17841 PEQU_17843 PEQU_17855 PEQU_17893 PEQU_17901 PEQU_17923 PEQU_17929 PEQU_17941 PEQU_17945 PEQU_17946 PEQU_17965 PEQU_17972
PEQU_17977 PEQU_17980 PEQU_17983 PEQU_17986 PEQU_17993 PEQU_18000 PEQU_18013 PEQU_18022 PEQU_18023 PEQU_18024 PEQU_18033 PEQU_18034 PEQU_18035 PEQU_18040 PEQU_18059 PEQU_18068 PEQU_18080 PEQU_18099 PEQU_18105 PEQU_18106 PEQU_18108 PEQU_18111 PEQU_18120 PEQU_18122 PEQU_18124
PEQU_18125 PEQU_18128 PEQU_18130 PEQU_18131 PEQU_18151 PEQU_18182 PEQU_18189 PEQU_18196 PEQU_18197 PEQU_18198 PEQU_18210 PEQU_18220 PEQU_18223 PEQU_18227 PEQU_18255 PEQU_18260 PEQU_18271 PEQU_18274 PEQU_18275 PEQU_18278 PEQU_18280 PEQU_18287 PEQU_18289 PEQU_18292 PEQU_18297
PEQU_18313 PEQU_18323 PEQU_18326 PEQU_18343 PEQU_18360 PEQU_18361 PEQU_18378 PEQU_18380 PEQU_18389 PEQU_18390 PEQU_18402 PEQU_18404 PEQU_18405 PEQU_18406 PEQU_18413 PEQU_18418 PEQU_18420 PEQU_18435 PEQU_18443 PEQU_18498 PEQU_18501 PEQU_18503 PEQU_18507 PEQU_18513 PEQU_18529
PEQU_18530 PEQU_18546 PEQU_18550 PEQU_18555 PEQU_18558 PEQU_18559 PEQU_18568 PEQU_18573 PEQU_18581 PEQU_18583 PEQU_18591 PEQU_18592 PEQU_18599 PEQU_18601 PEQU_18640 PEQU_18649 PEQU_18655 PEQU_18664 PEQU_18680 PEQU_18689 PEQU_18690 PEQU_18693 PEQU_18695 PEQU_18696 PEQU_18706
PEQU_18727 PEQU_18730 PEQU_18744 PEQU_18751 PEQU_18755 PEQU_18763 PEQU_18765 PEQU_18774 PEQU_18775 PEQU_18782 PEQU_18787 PEQU_18797 PEQU_18798 PEQU_18813 PEQU_18819 PEQU_18831 PEQU_18832 PEQU_18833 PEQU_18843 PEQU_18862 PEQU_18884 PEQU_18894 PEQU_18900 PEQU_18909 PEQU_18910
PEQU_18918 PEQU_18919 PEQU_18924 PEQU_18925 PEQU_18928 PEQU_18940 PEQU_18942 PEQU_18946 PEQU_18947 PEQU_18950 PEQU_18962 PEQU_18964 PEQU_18971 PEQU_18973 PEQU_18974 PEQU_18977 PEQU_18978 PEQU_18983 PEQU_18985 PEQU_18986 PEQU_19017 PEQU_19033 PEQU_19036 PEQU_19049 PEQU_19076
PEQU_19120 PEQU_19130 PEQU_19131 PEQU_19142 PEQU_19143 PEQU_19147 PEQU_19151 PEQU_19155 PEQU_19159 PEQU_19163 PEQU_19169 PEQU_19172 PEQU_19174 PEQU_19191 PEQU_19195 PEQU_19196 PEQU_19202 PEQU_19212 PEQU_19261 PEQU_19262 PEQU_19263 PEQU_19270 PEQU_19272 PEQU_19278 PEQU_19279
PEQU_19291 PEQU_19292 PEQU_19302 PEQU_19303 PEQU_19334 PEQU_19343 PEQU_19348 PEQU_19350 PEQU_19352 PEQU_19356 PEQU_19357 PEQU_19384 PEQU_19385 PEQU_19394 PEQU_19398 PEQU_19403 PEQU_19424 PEQU_19427 PEQU_19431 PEQU_19437 PEQU_19440 PEQU_19446 PEQU_19447 PEQU_19485 PEQU_19487
PEQU_19488 PEQU_19489 PEQU_19494 PEQU_19495 PEQU_19499 PEQU_19501 PEQU_19514 PEQU_19520 PEQU_19536 PEQU_19557 PEQU_19561 PEQU_19569 PEQU_19570 PEQU_19587 PEQU_19592 PEQU_19595 PEQU_19607 PEQU_19608 PEQU_19614 PEQU_19620 PEQU_19630 PEQU_19645 PEQU_19655 PEQU_19667 PEQU_19668
PEQU_19677 PEQU_19689 PEQU_19713 PEQU_19721 PEQU_19723 PEQU_19724 PEQU_19725 PEQU_19730 PEQU_19731 PEQU_19736 PEQU_19738 PEQU_19742 PEQU_19750 PEQU_19751 PEQU_19755 PEQU_19763 PEQU_19767 PEQU_19775 PEQU_19776 PEQU_19777 PEQU_19784 PEQU_19785 PEQU_19800 PEQU_19811 PEQU_19841
PEQU_19853 PEQU_19861 PEQU_19866 PEQU_19867 PEQU_19915 PEQU_19932 PEQU_19942 PEQU_19959 PEQU_19960 PEQU_19967 PEQU_19973 PEQU_19975 PEQU_19981 PEQU_19982 PEQU_19994 PEQU_19995 PEQU_19998 PEQU_20007 PEQU_20015 PEQU_20016 PEQU_20018 PEQU_20027 PEQU_20029 PEQU_20030 PEQU_20036
PEQU_20038 PEQU_20039 PEQU_20046 PEQU_20048 PEQU_20057 PEQU_20059 PEQU_20061 PEQU_20063 PEQU_20076 PEQU_20079 PEQU_20092 PEQU_20102 PEQU_20117 PEQU_20125 PEQU_20126 PEQU_20127 PEQU_20131 PEQU_20159 PEQU_20173 PEQU_20180 PEQU_20191 PEQU_20201 PEQU_20207 PEQU_20221 PEQU_20265
PEQU_20267 PEQU_20268 PEQU_20275 PEQU_20280 PEQU_20281 PEQU_20336 PEQU_20337 PEQU_20342 PEQU_20348 PEQU_20352 PEQU_20376 PEQU_20392 PEQU_20394 PEQU_20399 PEQU_20405 PEQU_20408 PEQU_20420 PEQU_20427 PEQU_20452 PEQU_20468 PEQU_20469 PEQU_20511 PEQU_20512 PEQU_20514 PEQU_20515
PEQU_20517 PEQU_20520 PEQU_20521 PEQU_20525 PEQU_20530 PEQU_20531 PEQU_20536 PEQU_20537 PEQU_20543 PEQU_20551 PEQU_20554 PEQU_20560 PEQU_20563 PEQU_20566 PEQU_20572 PEQU_20577 PEQU_20611 PEQU_20618 PEQU_20624 PEQU_20646 PEQU_20647 PEQU_20651 PEQU_20666 PEQU_20667 PEQU_20678
PEQU_20720 PEQU_20724 PEQU_20729 PEQU_20732 PEQU_20755 PEQU_20787 PEQU_20790 PEQU_20791 PEQU_20796 PEQU_20799 PEQU_20807 PEQU_20813 PEQU_20819 PEQU_20821 PEQU_20834 PEQU_20844 PEQU_20853 PEQU_20858 PEQU_20866 PEQU_20868 PEQU_20873 PEQU_20876 PEQU_20880 PEQU_20882 PEQU_20885
PEQU_20894 PEQU_20921 PEQU_20923 PEQU_20924 PEQU_20926 PEQU_20928 PEQU_20943 PEQU_20947 PEQU_20958 PEQU_20989 PEQU_21038 PEQU_21041 PEQU_21050 PEQU_21064 PEQU_21071 PEQU_21072 PEQU_21073 PEQU_21075 PEQU_21076 PEQU_21082 PEQU_21084 PEQU_21086 PEQU_21097 PEQU_21104 PEQU_21107
PEQU_21108 PEQU_21117 PEQU_21120 PEQU_21139 PEQU_21154 PEQU_21156 PEQU_21160 PEQU_21161 PEQU_21162 PEQU_21169 PEQU_21170 PEQU_21178 PEQU_21182 PEQU_21185 PEQU_21198 PEQU_21201 PEQU_21207 PEQU_21235 PEQU_21236 PEQU_21239 PEQU_21241 PEQU_21249 PEQU_21255 PEQU_21256 PEQU_21265
PEQU_21269 PEQU_21280 PEQU_21288 PEQU_21320 PEQU_21336 PEQU_21342 PEQU_21364 PEQU_21368 PEQU_21370 PEQU_21383 PEQU_21386 PEQU_21389 PEQU_21399 PEQU_21406 PEQU_21408 PEQU_21415 PEQU_21416 PEQU_21420 PEQU_21433 PEQU_21438 PEQU_21449 PEQU_21452 PEQU_21464 PEQU_21465 PEQU_21475
PEQU_21477 PEQU_21479 PEQU_21482 PEQU_21495 PEQU_21496 PEQU_21502 PEQU_21518 PEQU_21527 PEQU_21534 PEQU_21535 PEQU_21547 PEQU_21550 PEQU_21558 PEQU_21580 PEQU_21588 PEQU_21598 PEQU_21645 PEQU_21650 PEQU_21655 PEQU_21658 PEQU_21660 PEQU_21663 PEQU_21664 PEQU_21665 PEQU_21676
PEQU_21685 PEQU_21686 PEQU_21703 PEQU_21705 PEQU_21713 PEQU_21718 PEQU_21719 PEQU_21745 PEQU_21752 PEQU_21804 PEQU_21815 PEQU_21822 PEQU_21825 PEQU_21828 PEQU_21829 PEQU_21832 PEQU_21835 PEQU_21836 PEQU_21845 PEQU_21846 PEQU_21856 PEQU_21860 PEQU_21863 PEQU_21864 PEQU_21866
PEQU_21872 PEQU_21877 PEQU_21885 PEQU_21894 PEQU_21896 PEQU_21900 PEQU_21905 PEQU_21923 PEQU_21933 PEQU_21934 PEQU_21939 PEQU_21940 PEQU_21952 PEQU_22001 PEQU_22036 PEQU_22053 PEQU_22059 PEQU_22070 PEQU_22080 PEQU_22081 PEQU_22088 PEQU_22097 PEQU_22181 PEQU_22243 PEQU_22281
PEQU_22283 PEQU_22286 PEQU_22287 PEQU_22292 PEQU_22314 PEQU_22349 PEQU_22354 PEQU_22355 PEQU_22357 PEQU_22370 PEQU_22371 PEQU_22372 PEQU_22373 PEQU_22412 PEQU_22414 PEQU_22415 PEQU_22422 PEQU_22423 PEQU_22424 PEQU_22425 PEQU_22426 PEQU_22430 PEQU_22438 PEQU_22440 PEQU_22447
PEQU_22474 PEQU_22481 PEQU_22489 PEQU_22498 PEQU_22543 PEQU_22545 PEQU_22547 PEQU_22552 PEQU_22554 PEQU_22588 PEQU_22590 PEQU_22592 PEQU_22596 PEQU_22607 PEQU_22616 PEQU_22626 PEQU_22627 PEQU_22677 PEQU_22683 PEQU_22686 PEQU_22688 PEQU_22689 PEQU_22690 PEQU_22695 PEQU_22697
PEQU_22698 PEQU_22699 PEQU_22702 PEQU_22733 PEQU_22736 PEQU_22743 PEQU_22769 PEQU_22779 PEQU_22782 PEQU_22822 PEQU_22823 PEQU_22826 PEQU_22830 PEQU_22838 PEQU_22857 PEQU_22860 PEQU_22861 PEQU_22884 PEQU_22895 PEQU_22897 PEQU_22909 PEQU_22916 PEQU_22943 PEQU_22946 PEQU_22951
PEQU_22953 PEQU_22968 PEQU_22972 PEQU_22976 PEQU_22980 PEQU_22984 PEQU_22991 PEQU_23015 PEQU_23031 PEQU_23042 PEQU_23071 PEQU_23158 PEQU_23162 PEQU_23166 PEQU_23167 PEQU_23184 PEQU_23217 PEQU_23237 PEQU_23251 PEQU_23253 PEQU_23269 PEQU_23272 PEQU_23276 PEQU_23277 PEQU_23294
